L-kynurenine degradation in Tieghemostelium lacteum

Class: Amino-acid degradation. Proteins placed by automatic annotation (unreviewed entries).

Sub-pathway: L-alanine and anthranilate from L-kynurenine
Step 1 of 1: kynureninase (EC 3.7.1.3). Genes: KYNU (DLAC_04166, A0A151ZSE9)
  L-kynurenine + H2O = anthranilate + L-alanine + H(+) [RHEA:16813]
  3-hydroxy-L-kynurenine + H2O = 3-hydroxyanthranilate + L-alanine + H(+) [RHEA:25143]
